Organism: Allochromatium warmingii. Proteins placed by automatic annotation (unreviewed entries).

Sub-pathway: alpha-ribazole from 5,6-dimethylbenzimidazole
Step 1 of 2: nicotinate-nucleotide--dimethylbenzimidazole phosphoribosyltransferase (EC 2.4.2.21). Genes: cobT (SAMN05421644_13514, A0A1H3HPN7)
  5,6-dimethylbenzimidazole + nicotinate beta-D-ribonucleotide = alpha-ribazole 5'-phosphate + nicotinate + H(+) [RHEA:11196]

Pathway: alpha-ribazole biosynthesis (nucleoside biosynthesis) in Allochromatium warmingii.
